Organism: Triticum dicoccoides
Source: MapMan bin assignment (PLAZA 5.0)

Genes assigned to this bin (3):
- LOC119314692 (NADH-ubiquinone oxidoreductase 20.9 kDa subunit-like)
- LOC119353681 (NADH-ubiquinone oxidoreductase 20.9 kDa subunit-like)
- LOC119362854 (NADH-ubiquinone oxidoreductase 20.9 kDa subunit-like)

MapMan bin: Cellular respiration > oxidative phosphorylation > NADH dehydrogenase complex > non-core modules > beta subcomplex > component NDUFB1
Identifier: 2.4.1.4.2.1
Parent bin: Cellular respiration > oxidative phosphorylation > NADH dehydrogenase complex > non-core modules > beta subcomplex
